One subsystem of KBase model GCF_000194625.1, a genome-scale metabolic model of Archaeoglobus veneficus SNP6: 4 reactions and 2 genes.
The model file names no subsystems; reactions are grouped by the subsystem or pathway that their identifiers have in BiGG, VMH, KEGG or MetaCyc, so a group may be only a fragment of its pathway.

reaction | equation | compartment | EC | gene rule | PMID
L-Isoleucine:2-oxoglutarate aminotransferase | 2-Oxoglutarate + L-Isoleucine <=> L-Glutamate + 3MOP | cytosol | 2.6.1.42 | ilvE [ARCVE_RS07865] | -
L-Valine:2-oxoglutarate aminotransferase | 2-Oxoglutarate + L-Valine <=> L-Glutamate + 3-Methyl-2-oxobutanoate | cytosol | 2.6.1.42, 2.6.1.6 | ilvE [ARCVE_RS07865] | -
L-Leucine:2-oxoglutarate aminotransferase | 2-Oxoglutarate + L-Leucine <=> L-Glutamate + 4MOP | cytosol | 2.6.1.42, 2.6.1.6, 2.6.1.67 | ilvE [ARCVE_RS07865] | -
acetyl-CoA:propanoyl-CoA 2-C-acetyltransferase | Acetyl-CoA + Propionyl-CoA <=> CoA + 2-Methylacetoacetyl-CoA | cytosol | 2.3.1.16, 2.3.1.9 | ARCVE_RS07270 | -

Subsystem: Valine, leucine and isoleucine degradation